Brassinosteroid biosynthesis in Zea mays

Class: Plant hormone biosynthesis. Proteins placed by automatic annotation (unreviewed entries).

Member: 3-oxo-5alpha-steroid 4-dehydrogenase (NADP(+)) (EC 1.3.1.22). Genes: B6TIF9
  a 3-oxo-5alpha-steroid + NADP(+) = a 3-oxo-Delta(4)-steroid + NADPH + H(+) [RHEA:54384]
